Sucrose biosynthesis in Oxynema acuminatum PCC 6304

Class: Glycan biosynthesis. Proteins placed by automatic annotation (unreviewed entries).

Sub-pathway: sucrose from D-fructose 6-phosphate and UDP-alpha-D-glucose
Step 2 of 2: sucrose-phosphate phosphatase (EC 3.1.3.24). Genes: Oscil6304_5556 (K9TSQ1)
  sucrose 6(F)-phosphate + H2O = sucrose + phosphate [RHEA:19289]
